Organism: Knoellia sinensis KCTC 19936. Proteins placed by automatic annotation (unreviewed entries).

Sub-pathway: L-alanine and anthranilate from L-kynurenine
Step 1 of 1: kynureninase (EC 3.7.1.3). Genes: N802_14895 (A0A0A0J7E7)
  3-hydroxy-L-kynurenine + H2O = 3-hydroxyanthranilate + L-alanine + H(+) [RHEA:25143]
  L-kynurenine + H2O = anthranilate + L-alanine + H(+) [RHEA:16813]

Pathway: L-kynurenine degradation (amino-acid degradation) in Knoellia sinensis KCTC 19936.
